# Cell cycle organisation > mitosis and meiosis > sister chromatid separation > cohesin loading > adherin-recruiting kinase (CDC7)

Organism: Tarenaya hassleriana
Source: MapMan bin assignment (PLAZA 5.0)

Genes assigned to this bin (1):
- THA.LOC104807924

Identifier: 13.3.4.2.2
Parent bin: Cell cycle organisation > mitosis and meiosis > sister chromatid separation > cohesin loading
